# Protein homeostasis > protein quality control > smallHsp holdase chaperone activities > class-PX protein

Organism: Panicum hallii
Source: MapMan bin assignment (PLAZA 5.0)

Genes assigned to this bin (1):
- Pahal.4G276400

Identifier: 19.1.8.10
Parent bin: Protein homeostasis > protein quality control > smallHsp holdase chaperone activities
